Organism: Cereibacter sphaeroides KD131 KCTC 12085, genome GCF_000021005.1 (Alphaproteobacteria); 13 of 16 orthologous groups of one pathway present.

- GltA, Citrate synthase (COG0372; EC 2.3.3.16): RSKD131_RS01455 (WP_002719147.1, 428 aa)
  oxaloacetate + acetyl-CoA + H2O = citrate + CoA + H(+)
- AcnA, Aconitase A (COG1048; EC 4.2.1.3): RSKD131_RS00535 (WP_012643484.1, 894 aa)
  citrate = D-threo-isocitrate
- Icd, Isocitrate dehydrogenase (COG0538; EC 1.1.1.42): RSKD131_RS08590 (WP_015920965.1, 404 aa), RSKD131_RS14385 (WP_002720609.1, 404 aa)
  D-threo-isocitrate + NADP(+) = 2-oxoglutarate + CO2 + NADPH
- LeuB, Isocitrate dehydrogenase (COG0473; EC 1.1.1.42): RSKD131_RS10795 (WP_015921281.1, 369 aa), RSKD131_RS17275 (WP_012641111.1, 360 aa), RSKD131_RS17280 (WP_012641112.1, 357 aa), RSKD131_RS21180 (WP_012643353.1, 351 aa)
  D-threo-isocitrate + NADP(+) = 2-oxoglutarate + CO2 + NADPH
- SucA, 2-oxoglutarate dehydrogenase complex, dehydrogenase (E1) component (COG0567; EC 1.2.4.2): RSKD131_RS11425 (WP_041669772.1, 987 aa)
  N(6)-[(R)-lipoyl]-L-lysyl-[protein] + 2-oxoglutarate + H(+) = N(6)-[(R)-S(8)-succinyldihydrolipoyl]-L-lysyl-[protein] + CO2
- SucD, Succinyl-CoA synthetase, alpha subunit (COG0074; EC 6.2.1.5): RSKD131_RS11430 (WP_002721254.1, 294 aa)
  succinate + ATP + CoA = succinyl-CoA + ADP + phosphate
- SucC, Succinyl-CoA synthetase, beta subunit (COG0045; EC 6.2.1.5): RSKD131_RS11435 (WP_002721255.1, 397 aa)
  succinate + ATP + CoA = succinyl-CoA + ADP + phosphate
- SdhA, Succinate dehydrogenase, flavoprotein subunit (COG1053; EC 1.3.5.1): RSKD131_RS11480 (WP_015921377.1, 600 aa), RSKD131_RS20560 (WP_015923177.1, 513 aa)
  a quinone + succinate = fumarate + a quinol
- SdhB/FrdB, Succinate dehydrogenase, Fe-S protein subunit (COG0479; EC 1.3.5.1): RSKD131_RS11495 (WP_002721286.1, 259 aa), RSKD131_RS16175 (WP_002723682.1, 242 aa)
  a quinone + succinate = fumarate + a quinol
- TtdA, Fumarate hydratase class I, N-terminal domain (COG1951; EC 4.2.1.2): RSKD131_RS16155 (WP_002723676.1, 320 aa)
  (S)-malate = fumarate + H2O
- FumA, Fumarate hydratase class I, C-terminal domain (COG1838; EC 4.2.1.2): RSKD131_RS16150 (WP_041670359.1, 226 aa)
  (S)-malate = fumarate + H2O
- FumC, Fumarase hydratase, class II (COG0114; EC 4.2.1.2): RSKD131_RS02150 (WP_012643722.1, 464 aa), RSKD131_RS21265 (WP_012643369.1, 481 aa)
  (S)-malate = fumarate + H2O
- Mdh, Malate dehydrogenase (COG0039; EC 1.1.1.37): RSKD131_RS11440 (WP_002721256.1, 320 aa)
  (S)-malate + NAD(+) = oxaloacetate + NADH + H(+)
Not found in this genome: AcnB (COG1049), IcdM (COG2838), AllD (COG2055)

Pathway or system: TCA cycle.
